A pathway in Sus scrofa.

Steps of the pathway (the order is not curated; it follows the arrows of the diagram):
1. Decreased T3/T4 availability -> Decreased membrane transport of T3
2. Decreased membrane transport of T3 -> Reduced levels of intracellular T3
3. Decreased membrane transport of T3 is linked to SLCO1A2
4. Decreased membrane transport of T3 is linked to SLCO1C1
5. Decreased membrane transport of T3 is linked to SLCO3A1
6. Decreased membrane transport of T3 is linked to SLCO4A1
7. Decreased membrane transport of T3 is linked to SLC7A5
8. Decreased membrane transport of T3 is linked to SLC7A8
9. Decreased membrane transport of T3 is linked to SLC16A2
10. Decreased membrane transport of T3 is linked to SLC16A10
11. Reduced levels of intracellular T3 -> Reduced activation TRa1
12. Reduced activation TRa1 -> Reduced levels of BDNF
13. Reduced levels of BDNF -> Decreased synaptogenesis
14. Decreased synaptogenesis -> Decreased network formation
15. Decreased network formation -> Decreased cognition
16. Reduced activation TRa1 -> Decreased cell proliferation
17. Reduced activation TRa1 -> Altered myelin gene expression
18. Decreased cell proliferation -> Hypomyelination
19. Hypomyelination -> Decreased axon insulation
20. Hypomyelination is linked to [Oligodendrocyte specification and differentiation, leading to myelin components for CNS]
21. Decreased axon insulation -> Decreased neural network communication
22. Decreased neural network communication -> Abnormal white matter
23. Abnormal white matter -> Decreased cognition
24. Abnormal white matter -> Decreased motor function
25. Altered myelin gene expression -> Hypomyelination
26. [BDNF signaling pathway] is linked to Reduced levels of BDNF
27. [Hippocampal synaptogenesis and neurogenesis] is linked to Decreased synaptogenesis
28. [Cell cycle] is linked to Decreased cell proliferation
29. [Oligodendrocyte specification and differentiation, leading to myelin components for CNS] is linked to Altered myelin gene expression

Gene products (8): SLC16A2, SLCO1C1, SLCO3A1, SLCO4A1, SLCO1A2, SLC7A5, SLC7A8, SLC16A10

Pathway name: Perturbed thyroid hormone homeostasis leading to developmental neurotoxicity
Sus scrofa pathway, WikiPathways WP5517
This pathway was inferred from Homo sapiens pathway WP5517.gpml (WP5517_r138127) with a 100.0% conversion rate.
Classified as: neurodevelopmental disorder pathway; neuron; oligodendrocyte

The Adverse Outcome Pathway (AOP) for thyroid hormone-mediated neurodevelopmental adversities describes how disruptions in thyroid hormone homeostasis lead to impaired neurodevelopment. It begins with molecular initiating events (MIEs) such as altered thyroid hormone transport, metabolism, or receptor signaling, affecting key players like MCT8 (SLCO1A2), OATP1C1 (SLCO1C1), and thyroid hormone receptors (TRα1). These disruptions impair cellular processes essential for neurodevelopment, including myelination, synaptogenesis, and neural network formation, particularly in astrocytes, neurons, and oligodendrocytes. As a result, key events (KEs) such as reduced thyroid hormone availability in the brain, altered neuronal differentiation, and impaired synaptic function occur, ultimately leading to adverse outcomes like cognitive deficits and neurodevelopmental disorders.

Linked pathways: Hippocampal synaptogenesis and neurogenesis; BDNF signaling pathway; Oligodendrocyte specification and differentiation, leading to myelin components for CNS; Cell cycle
Diagram labels: Neuron; Oligodendrocyte
References:
- Dierichs NTOM et al. (2025) Mechanisms of developmental neurotoxicity mediated by perturbed thyroid hormone homeostasis in the brain: an adverse outcome pathway network. Crit Rev Toxicol. PMID 40062460